Organism: Avicennia marina
Source: MapMan bin assignment (PLAZA 5.0)

Genes assigned to this bin (1):
- MSTRG.444

MapMan bin: Cell cycle organisation > cell cycle control > regulation > key regulator (RBR)
Identifier: 13.1.2.2
Parent bin: Cell cycle organisation > cell cycle control > regulation
